One subsystem of Streptomyces lividans TK24 (jmcamza/biotech-strains-gems), a genome-scale metabolic model of Streptomyces lividans TK24: 6 reactions and 7 genes.
The model file names no subsystems; reactions are grouped by the subsystem or pathway that their identifiers have in BiGG, VMH, KEGG or MetaCyc, so a group may be only a fragment of its pathway.

1. Lysine oxygenase, EC 1.13.12.2
   L-Lysine + O2 → CO2 + H+ + H2O + 5-Aminopentanamide  (cytosol)
   Genes: WP_003977371.1

2. APENTAMAH, EC 3.5.1.30
   H2O + 5-Aminopentanamide → 5-Aminopentanoate + Ammonia  (cytosol)
   Genes: WP_003977370.1

3. 5-aminopentanoate:2-oxoglutarate aminotransferase, EC 2.6.1.48
   2-Oxoglutarate + 5-Aminopentanoate ⇌ L-Glutamate + 5-Oxopentanoate  (cytosol)
   Genes: WP_003972111.1

4. Glutarate-semialdehyde:NAD+ oxidoreductase, EC 1.2.1.20
   H2O + NAD+ + 5-Oxopentanoate → 2 H+ + NADH + Glutarate  (cytosol)
   Genes: WP_003972109.1 or WP_003974443.1 or WP_004929928.1

5. Glutaryl-CoA synthetase, EC 6.2.1.6
   ATP + CoA + Glutarate → ADP + Phosphate + Glutaryl-CoA  (cytosol)

6. Glutaryl-CoA dehydrogenase (citosol), EC 1.3.99.7
   FAD + H+ + Glutaryl-CoA → Crotonoyl-CoA + CO2 + FADH2  (cytosol)
   Genes: WP_003977076.1

Subsystem: Lysine metabolism